Organism: Aureispira CCB-E, genome GCF_031326345.1 (Bacteroidota); 2 of 2 orthologous groups of one pathway present.

- AsnA, Asparagine synthetase A (COG2502; EC 6.3.1.1): QP953_RS22845 (WP_309553066.1, 344 aa)
  L-aspartate + NH4(+) + ATP = L-asparagine + AMP + diphosphate + H(+)
- AsnB, Asparagine synthetase B (glutamine-hydrolyzing) (COG0367; EC 6.3.5.4): QP953_RS02330 (WP_309553834.1, 646 aa), QP953_RS03920 (WP_309554038.1, 642 aa)
  L-aspartate + L-glutamine + ATP + H2O = L-asparagine + L-glutamate + AMP + diphosphate + H(+)

Pathway or system: Asparagine biosynthesis.
